Lipoprotein biosynthesis (N-acyl transfer) in Pandoraea pneumonica

Class: Protein modification. Proteins placed by automatic annotation (unreviewed entries).

Member: apolipoprotein N-acyltransferase (EC 2.3.1.269). Genes: lnt (PPN31114_03771, A0A5E4XA04)
  N-terminal S-1,2-diacyl-sn-glyceryl-L-cysteinyl-[lipoprotein] + a glycerophospholipid = N-acyl-S-1,2-diacyl-sn-glyceryl-L-cysteinyl-[lipoprotein] + a 2-acyl-sn-glycero-3-phospholipid + H(+) [RHEA:48228]
